# SNARE interactions in vesicular transport - Drosophila melanogaster (fruit fly)
KEGG pathway dme04130
Organism: Drosophila melanogaster (fruit fly) (Eukaryotes > Animals > Insects > Diptera)
Projected from a reference pathway through KEGG orthologs, so not all of it need apply to this organism.
Class: Genetic Information Processing > Folding, sorting and degradation

## Interactions and regulation
* Syb/nSyb activates Syx1A.
* Ykt6 activates the complex of Vti1a/Vti1b + Syx8 + Syx7.
* Bet1 activates the complex of Sec22 + Dmel_CG4780 [GOSR2] + Syx5.
* Sec22 activates the complex of Sec20 + Use1 + Syx18.

## Genes
* Snap29 (Dmel_CG11173): Synaptosomal-associated protein 29kDa [K08509]
* Syb (Dmel_CG12210): synaptobrevin, isoform C [K13504]
* Syx18 (Dmel_CG13626): syntaxin 18 [K08492]
* Bet1 (Dmel_CG14084): blocked early in transport 1, isoform A [K08504]
* Use1 (Dmel_CG14181): unconventional SNARE in the ER 1 [K08507]
* Syx16 (Dmel_CG1467): syntaxin 16 [K08489]
* Ykt6 (Dmel_CG1515): YKT6 v-SNARE [K08516]
* Vamp7 (Dmel_CG1599): Vesicle-associated membrane protein 7, isoform C [K08515]
* nSyb (Dmel_CG17248): neuronal synaptobrevin, isoform A [K13504]
* Sec20 (Dmel_CG2023): secretory 20, isoform B [K08497]
* Syx1A (Dmel_CG31136): syntaxin 1A, isoform C [K04560]
* Vti1a (Dmel_CG3279): vesicle transport through interaction with t-SNAREs 1a [K08493]
* Syx8 (Dmel_CG4109): syntaxin 8 [K08501]
* Syx5 (Dmel_CG4214): syntaxin 5, isoform B [K08490]
* Vti1b (Dmel_CG44009): vesicle transport through interaction with t-SNAREs 1b, isoform A [K08493]
* Dmel_CG4780: membrin [K08496]
* Syx7 (Dmel_CG5081): syntaxin 7, isoform A [K08488]
* Sec22 (Dmel_CG7359): secretory 22, isoform B [K08517]
* Syx17 (Dmel_CG7452): syntaxin 17, isoform B [K08491]
* Gos28 (Dmel_CG7700): golgi SNARE, 28 kDa [K08495]
* Syx6 (Dmel_CG7736): syntaxin 6, isoform D [K08498]

## References
* Yoshizawa AC et al. Extracting sequence motifs and the phylogenetic features of SNARE-dependent membrane traffic. Traffic 7:1104-18 (2006) doi:10.1111/j.1600-0854.2006.00451.x
* Scales SJ et al. SNAREs contribute to the specificity of membrane fusion. Neuron 26:457-64 (2000) doi:10.1016/S0896-6273(00)81177-0
* Teng FY et al. The syntaxins. Genome Biol 2:REVIEWS3012 (2001) doi:10.1186/gb-2001-2-11-reviews3012
* Sanderfoot AA et al. The Arabidopsis genome. An abundance of soluble N-ethylmaleimide-sensitive factor adaptor protein receptors. Plant Physiol 124:1558-69 (2000) doi:10.1104/pp.124.4.1558
* Uemura T et al. Systematic analysis of SNARE molecules in Arabidopsis: dissection of the post-Golgi network in plant cells. Cell Struct Funct 29:49-65 (2004) doi:10.1247/csf.29.49
* Jahn R and Sudhof TC. Membrane fusion and exocytosis. Annu Rev Biochem 68:863-911 (1999) doi:10.1146/annurev.biochem.68.1.863
* Pelham HR. SNAREs and the specificity of membrane fusion. Trends Cell Biol 11:99-101 (2001) doi:10.1016/S0962-8924(01)01929-8
* Armstrong J. Membrane traffic between genomes. Genome Biol 1:REVIEWS104 (2000) doi:10.1186/gb-2000-1-1-reviews104
* Bock JB et al. A genomic perspective on membrane compartment organization. Nature 409:839-41 (2001) doi:10.1038/35057024
* Chen YA and Scheller RH. SNARE-mediated membrane fusion. Nat Rev Mol Cell Biol 2:98-106 (2001) doi:10.1038/35052017
* Seron K et al. A yeast t-SNARE involved in endocytosis. Mol Biol Cell 9:2873-89 (1998) PMID:9763449
* Sanderfoot AA and Raikhel NV. The specificity of vesicle trafficking: coat proteins and SNAREs. Plant Cell 11:629-42 (1999) doi:10.1105/tpc.11.4.629
* Abeliovich H et al. Tlg2p, a yeast syntaxin homolog that resides on the Golgi and endocytic structures. J Biol Chem 273:11719-27 (1998) PMID:9565594
* Advani RJ et al. Seven novel mammalian SNARE proteins localize to distinct membrane compartments. J Biol Chem 273:10317-24 (1998) PMID:9553086
* Advani RJ et al. VAMP-7 mediates vesicular transport from endosomes to lysosomes. J Cell Biol 146:765-76 (1999) doi:10.1083/jcb.146.4.765
* Burri L et al. A SNARE required for retrograde transport to the endoplasmic reticulum. Proc Natl Acad Sci U S A 100:9873-7 (2003) doi:10.1073/pnas.1734000100
* Chao DS et al. SNARE membrane trafficking dynamics in vivo. J Cell Biol 144:869-81 (1999) doi:10.1083/jcb.144.5.869
* Coe JG et al. A role for Tlg1p in the transport of proteins within the Golgi apparatus of Saccharomyces cerevisiae. Mol Biol Cell 10:2407-23 (1999) doi:10.1091/mbc.10.7.2407
* Dilcher M et al. Genetic interactions with the yeast Q-SNARE VTI1 reveal novel functions for the R-SNARE YKT6. J Biol Chem 276:34537-44 (2001) doi:10.1074/jbc.M101551200
* Dilcher M et al. Use1p is a yeast SNARE protein required for retrograde traffic to the ER. EMBO J 22:3664-74 (2003) doi:10.1093/emboj/cdg339
* Fischer von Mollard G and Stevens TH. A human homolog can functionally replace the yeast vesicle-associated SNARE Vti1p in two vesicle transport pathways. J Biol Chem 273:2624-30 (1998) PMID:9446565
* Fischer von Mollard G and Stevens TH. The Saccharomyces cerevisiae v-SNARE Vti1p is required for multiple membrane transport pathways to the vacuole. Mol Biol Cell 10:1719-32 (1999) doi:10.1091/mbc.10.6.1719
* Galli T et al. A novel tetanus neurotoxin-insensitive vesicle-associated membrane protein in SNARE complexes of the apical plasma membrane of epithelial cells. Mol Biol Cell 9:1437-48 (1998) PMID:9614185
* Gerrard SR et al. The yeast endosomal t-SNARE, Pep12p, functions in the absence of its transmembrane domain. Traffic 1:45-55 (2000) doi:10.1034/j.1600-0854.2000.010108.x
* Gerst JE. SNAREs and SNARE regulators in membrane fusion and exocytosis. Cell Mol Life Sci 55:707-34 (1999) doi:10.1007/s000180050328
* Gurunathan S et al. Yeast exocytic v-SNAREs confer endocytosis. Mol Biol Cell 11:3629-43 (2000) doi:10.1091/mbc.11.10.3629
* Hatsuzawa K et al. Syntaxin 18, a SNAP receptor that functions in the endoplasmic reticulum, intermediate compartment, and cis-Golgi vesicle trafficking. J Biol Chem 275:13713-20 (2000) doi:10.1074/jbc.275.18.13713
* Hay JC et al. Mammalian vesicle trafficking proteins of the endoplasmic reticulum and Golgi apparatus. J Biol Chem 271:5671-9 (1996) PMID:8621431
* Hay JC et al. Localization, dynamics, and protein interactions reveal distinct roles for ER and Golgi SNAREs. J Cell Biol 141:1489-502 (1998) PMID:9647643
* Holthuis JC et al. Two syntaxin homologues in the TGN/endosomal system of yeast. EMBO J 17:113-26 (1998) PMID:9427746
* Holthuis JC et al. The syntaxin Tlg1p mediates trafficking of chitin synthase III to polarized growth sites in yeast. Mol Biol Cell 9:3383-97 (1998) PMID:9843576
* Jahn R et al. Membrane fusion. Cell 112:519-33 (2003) doi:10.1016/S0092-8674(03)00112-0
* Lafont F et al. Raft association of SNAP receptors acting in apical trafficking in Madin-Darby canine kidney cells. Proc Natl Acad Sci U S A 96:3734-8 (1999) doi:10.1073/pnas.96.7.3734
* Lewis MJ et al. A novel SNARE complex implicated in vesicle fusion with the endoplasmic reticulum. EMBO J 16:3017-24 (1997) PMID:9214619
* Low SH et al. The SNARE machinery is involved in apical plasma membrane trafficking in MDCK cells. J Cell Biol 141:1503-13 (1998) PMID:9647644
* Low SH et al. Targeting of SNAP-23 and SNAP-25 in polarized epithelial cells. J Biol Chem 273:3422-30 (1998) PMID:9452464
* Mostov K et al. Polarized epithelial membrane traffic: conservation and plasticity. Nat Cell Biol 5:287-93 (2003) doi:10.1038/ncb0403-287
* Mostov KE et al. Membrane traffic in polarized epithelial cells. Curr Opin Cell Biol 12:483-90 (2000) doi:10.1016/S0955-0674(00)00120-4
* Mullock BM et al. Syntaxin 7 is localized to late endosome compartments, associates with Vamp 8, and Is required for late endosome-lysosome fusion. Mol Biol Cell 11:3137-53 (2000) doi:10.1091/mbc.11.9.3137
* Prekeris R et al. Syntaxin 13 mediates cycling of plasma membrane proteins via tubulovesicular recycling endosomes. J Cell Biol 143:957-71 (1998) PMID:9817754
* Prekeris R et al. Differential roles of syntaxin 7 and syntaxin 8 in endosomal trafficking. Mol Biol Cell 10:3891-908 (1999) doi:10.1091/mbc.10.11.3891
* Sanderfoot AA et al. A putative vacuolar cargo receptor partially colocalizes with AtPEP12p on a prevacuolar compartment in Arabidopsis roots. Proc Natl Acad Sci U S A 95:9920-5 (1998) PMID:9707576
* Sanderfoot AA et al. Interactions between syntaxins identify at least five SNARE complexes within the Golgi/prevacuolar system of the Arabidopsis cell. Mol Biol Cell 12:3733-43 (2001) doi:10.1091/mbc.12.12.3733
* Sanderfoot AA et al. The t-SNARE AtVAM3p resides on the prevacuolar compartment in Arabidopsis root cells. Plant Physiol 121:929-38 (1999) doi:10.1104/pp.121.3.929
* Sanderfoot AA et al. Disruption of individual members of Arabidopsis syntaxin gene families indicates each has essential functions. Plant Cell 13:659-66 (2001) doi:10.1105/tpc.13.3.659
* Sato MH et al. The AtVAM3 encodes a syntaxin-related molecule implicated in the vacuolar assembly in Arabidopsis thaliana. J Biol Chem 272:24530-5 (1997) PMID:9305917
* Sato TK et al. Vam7p, a SNAP-25-like molecule, and Vam3p, a syntaxin homolog, function together in yeast vacuolar protein trafficking. Mol Cell Biol 18:5308-19 (1998) PMID:9710615
* Spang A and Schekman R. Reconstitution of retrograde transport from the Golgi to the ER in vitro. J Cell Biol 143:589-99 (1998) PMID:9813082
* Steegmaier M et al. Vesicle-associated membrane protein 4 is implicated in trans-Golgi network vesicle trafficking. Mol Biol Cell 10:1957-72 (1999) doi:10.1091/mbc.10.6.1957
* Steegmaier M et al. SNARE protein trafficking in polarized MDCK cells. Traffic 1:553-60 (2000) doi:10.1034/j.1600-0854.2000.010705.x
* Steegmaier M et al. Three novel proteins of the syntaxin/SNAP-25 family. J Biol Chem 273:34171-9 (1998) PMID:9852078
* Subramaniam VN et al. Preferential association of syntaxin 8 with the early endosome. J Cell Sci 113 ( Pt 6):997-1008 (2000)
* Tang BL et al. Syntaxin 12, a member of the syntaxin family localized to the endosome. J Biol Chem 273:6944-50 (1998) PMID:9507000
* Ungermann C and Wickner W. Vam7p, a vacuolar SNAP-25 homolog, is required for SNARE complex integrity and vacuole docking and fusion. EMBO J 17:3269-76 (1998) PMID:9628864
* Valdez AC et al. Syntaxin 11 is associated with SNAP-23 on late endosomes and the trans-Golgi network. J Cell Sci 112 ( Pt 6):845-54 (1999)
* von Mollard GF et al. The yeast v-SNARE Vti1p mediates two vesicle transport pathways through interactions with the t-SNAREs Sed5p and Pep12p. J Cell Biol 137:1511-24 (1997) PMID:9199167
* Wade N et al. Syntaxin 7 complexes with mouse Vps10p tail interactor 1b, syntaxin 6, vesicle-associated membrane protein (VAMP)8, and VAMP7 in b16 melanoma cells. J Biol Chem 276:19820-7 (2001) doi:10.1074/jbc.M010838200
* Wendler F and Tooze S. Syntaxin 6: the promiscuous behaviour of a SNARE protein. Traffic 2:606-11 (2001) doi:10.1034/j.1600-0854.2001.20903.x
* Wong SH et al. Endobrevin, a novel synaptobrevin/VAMP-like protein preferentially associated with the early endosome. Mol Biol Cell 9:1549-63 (1998) PMID:9614193
* Xu D et al. Subunit structure of a mammalian ER/Golgi SNARE complex. J Biol Chem 275:39631-9 (2000) doi:10.1074/jbc.M007684200
* Zhang T and Hong W. Ykt6 forms a SNARE complex with syntaxin 5, GS28, and Bet1 and participates in a late stage in endoplasmic reticulum-Golgi transport. J Biol Chem 276:27480-7 (2001) doi:10.1074/jbc.M102786200
* Zheng H et al. NPSN11 is a cell plate-associated SNARE protein that interacts with the syntaxin KNOLLE. Plant Physiol 129:530-9 (2002) doi:10.1104/pp.003970
* Zheng H et al. The plant vesicle-associated SNARE AtVTI1a likely mediates vesicle transport from the trans-Golgi network to the prevacuolar compartment. Mol Biol Cell 10:2251-64 (1999) doi:10.1091/mbc.10.7.2251
